Thiamine diphosphate biosynthesis in Paraburkholderia acidisoli

Class: Cofactor biosynthesis. Proteins placed by automatic annotation (unreviewed entries).

Sub-pathway: thiamine diphosphate from thiamine phosphate
Step 1 of 1: thiamine-phosphate kinase (EC 2.7.4.16). Genes: thiL (FAZ98_01770, A0A7Z2JCY0)
  thiamine phosphate + ATP = thiamine diphosphate + ADP [RHEA:15913]

Not placed at a step:
Member: phosphomethylpyrimidine synthase (EC 4.1.99.17). Genes: thiC (FAZ98_05245, A0A7Z2GGC5)
  5-amino-1-(5-phospho-beta-D-ribosyl)imidazole + S-adenosyl-L-methionine = 4-amino-2-methyl-5-(phosphooxymethyl)pyrimidine + CO + 5'-deoxyadenosine + formate + L-methionine + 3 H(+) [RHEA:24840]
Member: thiazole synthase (EC 2.8.1.10). Genes: thiG (FAZ98_12635, A0A7Z2GIN4)
  [ThiS sulfur-carrier protein]-C-terminal-Gly-aminoethanethioate + 2-iminoacetate + 1-deoxy-D-xylulose 5-phosphate = [ThiS sulfur-carrier protein]-C-terminal Gly-Gly + 2-[(2R,5Z)-2-carboxy-4-methylthiazol-5(2H)-ylidene]ethyl phosphate + 2 H2O + H(+) [RHEA:26297]
Other members. Genes: FAZ98_02970 (A0A7Z2GFG2), thiD (FAZ98_06065, A0A7Z2JFC2)
